# LRRTM1
Organism: Canis lupus familiaris

Receptors in cell-cell communication lists:
NRXN1: listed by ConnectomeDB2025; inferred from the human pair; PMID 20519524, 30262834
NRXN2: listed by ConnectomeDB2025; inferred from the human pair; PMID 20519524
NRXN3: listed by ConnectomeDB2025; inferred from the human pair; PMID 20519524